Clusters of the STRING functional association network
Organism: Zea mays

90S preribosome, and rRNA biogenesis protein Rrp5: A0A1D6FL68, A0A1D6HV78, A0A1D6JDC4, A0A1D6K731, A0A1D6KNK9, A0A1D6KWQ3, A0A1D6L378, A0A1D6MAI6, A0A1D6ML08, A0A1D6MRB0, A0A1D6MZH7
Mixed, incl. TBC/RABGAPs, and MIRO domain: LOC103648344, A0A1D6FUV7, A0A1D6G3B1, Pco143347, Cl859_2, LOC103631942, A0A1D6IDP1, A0A1D6ILD0, A0A1D6JR76, A0A1D6KXM3, A0A1D6L934, A0A1D6LXU1, A0A1D6M665, A0A1D6M666, A0A1D6QDN5, A0A1D6QG80, B6TX18_MAIZE
Mixed, incl. Small GTPase Tem1/Spg1, and siRNA-mediated silencing protein NRDE-2: LOC103648344, A0A1D6FUV7, Cl859_2, LOC103631942, A0A1D6IDP1, A0A1D6ILD0, A0A1D6JR76, A0A1D6KXM3, A0A1D6LXU1, A0A1D6QDN5, B6TX18_MAIZE
Small GTPase Tem1/Spg1, and siRNA-mediated silencing protein NRDE-2: A0A1D6FUV7, Cl859_2, A0A1D6IDP1, A0A1D6LXU1, A0A1D6QDN5, B6TX18_MAIZE
Mixed, incl. t-UTP complex, and rRNA biogenesis protein Rrp5: A0A1D6FL68, A0A1D6HV78, A0A1D6KNK9, A0A1D6KWQ3, A0A1D6ML08, A0A1D6MZH7
EF-hand, calcium binding motif, and Smooth Muscle Contraction: A0A1D6FSL1, Pco133825, LOC109939414, LOC100284540, A0A1D6H8E1, LOC100193972, Pco068771, A0A1D6IZ17, A0A1D6JW67, A0A1D6K352, A0A1D6KM77, A0A1D6KNC6, A0A1D6KQG6, A0A1D6L3Q6, LOC100281382, LOC100282259, A0A1D6MLW6, A0A1D6MTP8, LOC103652196, LOC103650717, LOC103651170, Pk4, LOC100501396, LOC103651667, A0A1D6P195, A0A1D6PB15, A0A1D6PRV3, A0A1D6QMM1, Pco145926, B4FNQ8_MAIZE, B6SJJ2_MAIZE, TIDP3279, Umc2698, B6T7W4_MAIZE, B6TUX1_MAIZE, Pco105720b, B6TYU9_MAIZE, C0HHV7_MAIZE, C0P3C5_MAIZE, C0PJU3_MAIZE, K7UBG1_MAIZE, K7UPS9_MAIZE, K7V659_MAIZE, K7V8I9_MAIZE, K7V9A2_MAIZE, Pco108516
EF-hand, calcium binding motif, and Smooth Muscle Contraction: A0A1D6FSL1, LOC109939414, LOC100284540, A0A1D6H8E1, LOC100193972, Pco068771, A0A1D6IZ17, A0A1D6JW67, A0A1D6K352, A0A1D6KM77, A0A1D6KNC6, A0A1D6KQG6, A0A1D6L3Q6, LOC100281382, LOC100282259, A0A1D6MLW6, A0A1D6MTP8, LOC103652196, LOC103650717, LOC103651170, LOC100501396, LOC103651667, A0A1D6PB15, A0A1D6PRV3, A0A1D6QMM1, Pco145926, B4FNQ8_MAIZE, B6SJJ2_MAIZE, TIDP3279, Umc2698, B6T7W4_MAIZE, B6TUX1_MAIZE, Pco105720b, B6TYU9_MAIZE, C0HHV7_MAIZE, K7UBG1_MAIZE, K7UPS9_MAIZE, K7V9A2_MAIZE, Pco108516
FKBP-type peptidyl-prolyl cis-trans isomerase, and EF-hand, calcium binding motif: A0A1D6FSL1, LOC100284540, A0A1D6H8E1, LOC100193972, Pco068771, A0A1D6KM77, LOC100282259, LOC103652196, LOC100501396, A0A1D6PB15, A0A1D6PRV3, B4FNQ8_MAIZE, TIDP3279, Umc2698, B6TUX1_MAIZE, B6TYU9_MAIZE, C0HHV7_MAIZE, K7UBG1_MAIZE, Pco108516
Mixed, incl. FKBP-type peptidyl-prolyl cis-trans isomerase, and Intracellular ligand-gated ion channel activity: A0A1D6FSL1, LOC100284540, A0A1D6H8E1, LOC100193972, Pco068771, A0A1D6KM77, LOC100282259, LOC103652196, LOC100501396, A0A1D6PB15, B4FNQ8_MAIZE, Umc2698, K7UBG1_MAIZE, Pco108516
Mixed, incl. EF-hand domain pair, and Trichome morphogenesis: A0A1D6FSL1, Pco068771, A0A1D6KM77, A0A1D6PB15, B4FNQ8_MAIZE, Umc2698
FKBP-type peptidyl-prolyl cis-trans isomerase: A0A1D6H8E1, LOC100193972, LOC100501396, K7UBG1_MAIZE, Pco108516
Mixed, incl. Smooth Muscle Contraction, and Protein MAINTENANCE OF MERISTEMS-like: A0A1D6IZ17, A0A1D6JW67, A0A1D6KNC6, A0A1D6KQG6, LOC100281382, A0A1D6MTP8, LOC103650717, LOC103651170, LOC103651667, A0A1D6QMM1, Pco145926, B6SJJ2_MAIZE, B6T7W4_MAIZE, Pco105720b
Smooth Muscle Contraction, and Protein MAINTENANCE OF MERISTEMS-like: A0A1D6IZ17, A0A1D6JW67, A0A1D6KNC6, A0A1D6KQG6, LOC100281382, A0A1D6MTP8, LOC103651667
EF-hand, calcium binding motif: LOC103650717, LOC103651170, A0A1D6QMM1, B6T7W4_MAIZE, Pco105720b
Mixed, incl. Protein DA1-like, and Cell-matrix adhesion: A0A1D6EQP6, LIM10, A0A1D6K827, LOC103640507, A0A1D6KF85, A0A1D6KN01, A0A1D6KXG3, LOC109944910, LOC103651649, A0A1D6PDX4, LIM3, C0P4P9_MAIZE, C4J4F3_MAIZE, K7UCA4_MAIZE, K7UVP1_MAIZE
Cell-matrix adhesion, and Protein DA1-like: A0A1D6EQP6, A0A1D6K827, LOC103640507, A0A1D6KF85, A0A1D6KN01, A0A1D6KXG3, LOC109944910, LIM3, C4J4F3_MAIZE, K7UVP1_MAIZE
Cell-matrix adhesion, and Plasma membrane fusion: A0A1D6EQP6, A0A1D6KF85, A0A1D6KN01, C4J4F3_MAIZE, K7UVP1_MAIZE
Mixed, incl. RHO GTPases Activate WASPs and WAVEs, and Positive regulation of actin filament depolymerization: A0A1D6E645, A0A1D6EVV2, A0A1D6EXL6, A0A1D6F120, A0A1D6F8Y1, A0A1D6FDQ9, A0A1D6FEG1, A0A1D6FFD3, A0A1D6FII3, A0A1D6G665, A0A1D6G6H4, A0A1D6GB32, A0A1D6GDA0, A0A1D6GPC5, A0A1D6GPN5, A0A1D6H4J2, A0A1D6H695, A0A1D6HAG7, A0A1D6HPJ9, A0A1D6HUP3, A0A1D6IBQ7, LOC103633312, A0A1D6IN15, LOC103633595, A0A1D6IR36, A0A1D6J7A8, A0A1D6JNG8, LOC118471899, A0A1D6K459, A0A1D6K4K0, A0A1D6L676, A0A1D6M6G1, A0A1D6MDU9, RCP1, A0A1D6N1E6, A0A1D6N9J7, A0A1D6P2H9, A0A1D6PWM3, A0A1D6Q4B5, A0A1D6Q9D0, A0A1D6QAV7, A0A1Q1D1X8, A0A1X8DQ99, A0A1X8FXB2, B4FNW8_MAIZE, B4FQX1_MAIZE, B4G056_MAIZE, B6U122_MAIZE, B6U3I7_MAIZE, B6UBA8_MAIZE, B6UDC2_MAIZE, B8A094_MAIZE, Pco064378(509), K7TYR5_MAIZE, K7V4C9_MAIZE, K7VDT2_MAIZE, BRK1
RHO GTPases Activate WASPs and WAVEs, and Positive regulation of actin filament depolymerization: A0A1D6E645, A0A1D6EXL6, A0A1D6F8Y1, A0A1D6FEG1, A0A1D6FFD3, A0A1D6FII3, A0A1D6G6H4, A0A1D6GB32, A0A1D6GDA0, A0A1D6GPC5, A0A1D6GPN5, A0A1D6H4J2, A0A1D6H695, A0A1D6HAG7, A0A1D6HPJ9, A0A1D6HUP3, A0A1D6IN15, LOC103633595, A0A1D6IR36, A0A1D6JNG8, LOC118471899, A0A1D6K459, A0A1D6K4K0, A0A1D6L676, A0A1D6M6G1, A0A1D6MDU9, RCP1, A0A1D6N1E6, A0A1D6N9J7, A0A1D6P2H9, A0A1D6PWM3, A0A1D6Q4B5, A0A1D6Q9D0, A0A1D6QAV7, A0A1X8DQ99, A0A1X8FXB2, B4FQX1_MAIZE, B4G056_MAIZE, B6U122_MAIZE, B6U3I7_MAIZE, B6UBA8_MAIZE, B6UDC2_MAIZE, B8A094_MAIZE, Pco064378(509), K7V4C9_MAIZE, K7VDT2_MAIZE, BRK1
RHO GTPases Activate WASPs and WAVEs, and Actin capping: A0A1D6E645, A0A1D6EXL6, A0A1D6F8Y1, A0A1D6FEG1, A0A1D6FII3, A0A1D6G6H4, A0A1D6GB32, A0A1D6GDA0, A0A1D6GPN5, A0A1D6H4J2, A0A1D6H695, A0A1D6HAG7, A0A1D6HPJ9, A0A1D6HUP3, A0A1D6IN15, LOC103633595, A0A1D6IR36, A0A1D6JNG8, LOC118471899, A0A1D6K4K0, A0A1D6L676, A0A1D6M6G1, A0A1D6MDU9, A0A1D6N9J7, A0A1D6P2H9, A0A1D6PWM3, A0A1D6Q4B5, A0A1D6Q9D0, A0A1D6QAV7, A0A1X8DQ99, A0A1X8FXB2, B4FQX1_MAIZE, B4G056_MAIZE, B6U122_MAIZE, B6U3I7_MAIZE, B6UDC2_MAIZE, B8A094_MAIZE, Pco064378(509), K7V4C9_MAIZE, K7VDT2_MAIZE, BRK1
RHO GTPases Activate WASPs and WAVEs: A0A1D6E645, A0A1D6EXL6, A0A1D6F8Y1, A0A1D6FEG1, A0A1D6GB32, A0A1D6GDA0, A0A1D6GPN5, A0A1D6H4J2, A0A1D6H695, A0A1D6HPJ9, A0A1D6HUP3, LOC103633595, A0A1D6IR36, A0A1D6JNG8, LOC118471899, A0A1D6N9J7, A0A1D6P2H9, A0A1D6PWM3, A0A1D6Q4B5, A0A1D6QAV7, B4G056_MAIZE, B6U3I7_MAIZE, B8A094_MAIZE, Pco064378(509), K7V4C9_MAIZE, K7VDT2_MAIZE, BRK1
Arp2/3 complex-mediated actin nucleation: A0A1D6E645, A0A1D6F8Y1, A0A1D6FEG1, A0A1D6GDA0, A0A1D6GPN5, A0A1D6H4J2, A0A1D6H695, A0A1D6HPJ9, A0A1D6HUP3, LOC103633595, A0A1D6N9J7, A0A1D6PWM3, A0A1D6Q4B5, A0A1D6QAV7, B6U3I7_MAIZE, K7V4C9_MAIZE
Arp2/3 protein complex: A0A1D6E645, A0A1D6F8Y1, A0A1D6GDA0, A0A1D6GPN5, A0A1D6H695, A0A1D6HPJ9, LOC103633595, A0A1D6N9J7, A0A1D6QAV7, B6U3I7_MAIZE, K7V4C9_MAIZE
Arp2/3 protein complex: A0A1D6F8Y1, A0A1D6GDA0, LOC103633595, A0A1D6N9J7, A0A1D6QAV7, K7V4C9_MAIZE
SCAR complex, and SH3 domain binding: A0A1D6EXL6, A0A1D6GB32, A0A1D6IR36, A0A1D6JNG8, K7VDT2_MAIZE, BRK1
Mixed, incl. Actin capping, and Positive regulation of actin filament depolymerization: A0A1D6G6H4, A0A1D6HAG7, A0A1D6IN15, A0A1D6K4K0, A0A1D6L676, A0A1D6Q9D0, A0A1X8DQ99, A0A1X8FXB2, B6U122_MAIZE, B6UDC2_MAIZE
Actin capping, and Positive regulation of actin filament depolymerization: A0A1D6IN15, A0A1D6K4K0, A0A1D6L676, A0A1X8DQ99, B6U122_MAIZE
Protein of unknown function DUF3123, and Protein PYRICULARIA ORYZAE RESISTANCE 21: A0A1D6EVV2, A0A1D6F120, A0A1D6IBQ7, A0A1D6J7A8, B4FNW8_MAIZE, K7TYR5_MAIZE
Mixed, incl. WD repeat-containing protein WDR46/Utp7, and Utp11 protein: A0A1D6G9Q3, A0A1D6LMP2, A0A1D6LY00, A0A1D6NV10, B4FIM6_MAIZE
Negative regulation of microtubule depolymerization, and Actin: A0A1D6F946, A0A1D6HZE0, A0A1D6K0A2, A0A1D6KRW7, A0A1D6PPW3, A0A1X8EQJ1
Mixed, incl. Profilin, and Sema3A PAK dependent Axon repulsion: Cl5157_2, A0A1D6E8G3, A0A1D6EDC9, LOC100501605, A0A1D6GIP8, A0A1D6JQ46, A0A1D6K6W9, LOC103643249, A0A1D6L2Q1, Cl6346_1, A0A1D6NCZ8, A0A1X8LRQ5, B4FCP0_MAIZE, B6T304_MAIZE, Prf2, Prf1, C4JA16_MAIZE, K7TVG9_MAIZE, PRO4, PRO2, PRO3, ADF1, ADF3
Profilin, and Sema3A PAK dependent Axon repulsion: Cl5157_2, A0A1D6E8G3, A0A1D6EDC9, A0A1D6K6W9, Cl6346_1, A0A1D6NCZ8, A0A1X8LRQ5, B4FCP0_MAIZE, B6T304_MAIZE, Prf2, Prf1, C4JA16_MAIZE, PRO4, PRO2, PRO3, ADF1, ADF3
Proline-rich region binding, and Sema3A PAK dependent Axon repulsion: Cl5157_2, A0A1D6E8G3, A0A1D6EDC9, A0A1D6K6W9, A0A1D6NCZ8, A0A1X8LRQ5, B4FCP0_MAIZE, B6T304_MAIZE, Prf2, PRO4, ADF3
Mixed, incl. Cofilin/tropomyosin-type actin-binding protein, and Proline-rich region binding: Cl5157_2, A0A1D6E8G3, A0A1D6NCZ8, A0A1X8LRQ5, Prf2, ADF3
Actin depolymerisation factor/cofilin -like domains, and Profilin conserved site: A0A1D6EDC9, A0A1D6K6W9, B4FCP0_MAIZE, B6T304_MAIZE, PRO4
cAMP-mediated signaling, and Stage III sporulation protein AA, AAA+ ATPase domain: LOC100501605, A0A1D6GIP8, A0A1D6JQ46, LOC103643249, A0A1D6L2Q1, K7TVG9_MAIZE
Mixed, incl. Allergen, and Beta-catenin independent WNT signaling: A0A1D6EEG4, LOC103646895, A0A1D6EP43, A0A1D6FQS0, A0A1D6FYQ5, A0A1D6GNM9, A0A1D6H1A8, Pco108530a, LOC100285962, A0A1D6HJR8, A0A1D6HJY5, LOC100192569, LOC103633375, A0A1D6J2Z5, A0A1D6J509, A0A1D6JQU7, A0A1D6K3S0, A0A1D6LA12, A0A1D6LZE0, A0A1D6M1R8, A0A1D6N8L0, A0A1D6NLK6, A0A1D6NM01, Rop5, A0A1D6PI14, A0A1D6PIK1, Yptm3, A0A1D6QEQ7, A0A1D6QR53, A0A1D6QTA8, A0A1D6QVF4, PROF6_MAIZE, PROF7_MAIZE, PROF8_MAIZE, PROF9_MAIZE, PRO10_MAIZE, PRO11_MAIZE, PRO12_MAIZE, B4FJ62_MAIZE, B4FM63_MAIZE, Rop4, Pco127654a, Pco114187(763), B6SJU4_MAIZE, K7U856_MAIZE, K7UPC2_MAIZE, K7UTH9_MAIZE, K7VVS3_MAIZE, EXPB11, RAB2A, RAB2B, EXPB9, EXPB10, EXPB10-2, PRO5, rop7
Mixed, incl. Beta-catenin independent WNT signaling, and Rho (Ras homology) subfamily of Ras-like small GTPases: A0A1D6EEG4, A0A1D6EP43, A0A1D6FYQ5, A0A1D6GNM9, A0A1D6H1A8, Pco108530a, LOC100192569, LOC103633375, A0A1D6J509, A0A1D6JQU7, A0A1D6K3S0, A0A1D6LA12, A0A1D6LZE0, A0A1D6M1R8, A0A1D6NLK6, A0A1D6NM01, A0A1D6PIK1, A0A1D6QVF4, B4FJ62_MAIZE, Pco127654a, Pco114187(763), B6SJU4_MAIZE, K7UPC2_MAIZE, K7UTH9_MAIZE, rop7
Mixed, incl. Rho (Ras homology) subfamily of Ras-like small GTPases, and Ras of Complex, Roc, domain of DAPkinase: A0A1D6EEG4, A0A1D6EP43, Pco108530a, A0A1D6J509, A0A1D6K3S0, A0A1D6LA12, A0A1D6LZE0, A0A1D6M1R8, A0A1D6NM01, A0A1D6PIK1, A0A1D6QVF4, B4FJ62_MAIZE, Pco127654a, Pco114187(763), B6SJU4_MAIZE, K7UPC2_MAIZE, K7UTH9_MAIZE, rop7
Mixed, incl. Rho (Ras homology) subfamily of Ras-like small GTPases, and Uridine kinase-like: A0A1D6EP43, Pco108530a, A0A1D6J509, A0A1D6M1R8, A0A1D6NM01, A0A1D6PIK1, A0A1D6QVF4, Pco127654a, Pco114187(763), B6SJU4_MAIZE, K7UPC2_MAIZE, K7UTH9_MAIZE, rop7
